# Protein modification > phosphorylation > CMGC protein kinase superfamily > protein kinase (DYRK)

Organism: Aquilegia oxysepala
Source: MapMan bin assignment (PLAZA 5.0)

Genes assigned to this bin (5):
Aqoxy4G02548 Aqoxy5G04205 Aqoxy3G00326 Aqoxy3G04049 Aqoxy6G02174

Identifier: 18.4.3.3
Parent bin: Protein modification > phosphorylation > CMGC protein kinase superfamily
